# Cell wall organisation > callose > regulatory beta-1,3 glucanase (pdBG)

Organism: Glycine max
Source: MapMan bin assignment (MapMan store resource 533)

Genes assigned to this bin (14):
LOC100776067 LOC100778217 LOC100779131 LOC100781095 LOC100784409 LOC100786558 LOC100789267 LOC100792634 LOC100799965 LOC100802135 LOC100804152 LOC100810169 LOC100811077 LOC100820015

Identifier: 21.7.2
Parent bin: Cell wall organisation > callose
